Organism: Lacimicrobium alkaliphilum. Proteins placed by automatic annotation (unreviewed entries).

Sub-pathway: glycine from L-threonine
Step 1 of 2: L-threonine 3-dehydrogenase (EC 1.1.1.103). Genes: tdh (AT746_18705, A0A0U3AMS3)
  L-threonine + NAD(+) = (2S)-2-amino-3-oxobutanoate + NADH + H(+) [RHEA:13161]
Step 2 of 2: glycine C-acetyltransferase (EC 2.3.1.29). Genes: kbl (AT746_18710, A0A0U3AHN4)
  glycine + acetyl-CoA = (2S)-2-amino-3-oxobutanoate + CoA [RHEA:20736]

Pathway: L-threonine degradation via oxydo-reductase pathway (amino-acid degradation) in Lacimicrobium alkaliphilum.
